Retinol metabolism - Gymnogyps californianus (California condor)
KEGG pathway gcl00830
Organism: Gymnogyps californianus (California condor) (Eukaryotes > Animals > Birds > Accipitriformes)
Derived from the reference map by orthology, which does not show that the pathway is active here.
Class: Metabolism > Metabolism of cofactors and vitamins

Reactions
  beta-Carotene => Retinal. beta-Carotene + Oxygen <=> 2 Retinal (R00032, EC 1.13.11.63). Catalysed by beta-carotene 15,15'-dioxygenase: BCO1 (127021148).
  Retinal => Retinoate. Retinal + NAD+ + H2O <=> Retinoate + NADH + H+ (R02123, EC 1.2.1.36). Catalysed by retinal dehydrogenase: ALDH1A2 (127020434), ALDH1A3 (127020489), ALDH1A1 (127027752), 127028621.
  Retinoate => all-trans-Retinoyl-beta-glucuronide. Retinoate + UDP-glucuronate <=> all-trans-Retinoyl-beta-glucuronide + UDP (R02902, EC 2.4.1.17). Catalysed by glucuronosyltransferase: 127016188, 127018364, 127018366, 127018368, 127018369, 127018370, 127018371, 127018735.
  Retinoate => all-trans-18-Hydroxyretinoic acid. Retinoate + [Reduced NADPH---hemoprotein reductase] + Oxygen <=> all-trans-18-Hydroxyretinoic acid + [Oxidized NADPH---hemoprotein reductase] + H2O (R08390, EC 1.14.14.1, 1.14.14.-). Catalysed by cytochrome P450 family 2 subfamily C: 127017485, 127023938; cytochrome P450 family 3 subfamily A: 127022237, 127022391; cytochrome P450 family 26 subfamily A: 127017826; cytochrome P450 family 26 subfamily B: 127015946; cytochrome P450 family 26 subfamily C: 127017939.
  Retinoate => all-trans-5,6-Epoxyretinoic acid. Retinoate + NADPH + H+ + Oxygen <=> all-trans-5,6-Epoxyretinoic acid + NADP+ + H2O (R08391, EC 1.14.14.1). Catalysed by cytochrome P450 family 3 subfamily A: 127022237, 127022391.
  Retinoate => all-trans-4-Hydroxyretinoic acid. Retinoate + [Reduced NADPH---hemoprotein reductase] + Oxygen <=> all-trans-4-Hydroxyretinoic acid + [Oxidized NADPH---hemoprotein reductase] + H2O (R08392, EC 1.14.14.1, 1.14.14.-). Catalysed by cytochrome P450 family 2 subfamily C: 127017485, 127023938; cytochrome P450 family 2 subfamily W1: 127022282, 127022309; cytochrome P450 family 3 subfamily A: 127022237, 127022391; cytochrome P450 family 26 subfamily A: 127017826; cytochrome P450 family 26 subfamily B: 127015946; cytochrome P450 family 26 subfamily C: 127017939.
  Retinal => Retinoate. Retinal + Oxygen + H2O <=> Retinoate + Hydrogen peroxide (R02125, EC 1.2.3.1). Catalysed by aldehyde oxidase: 127018248, 127018296.
  11-cis-Retinal <=> 11-cis-Retinol. 11-cis-Retinol + NAD+ <=> 11-cis-Retinal + NADH + H+ (R03048, EC 1.1.1.315, 1.1.1.-). Catalysed by 11-cis-retinol dehydrogenase / 3alpha-hydroxysteroid dehydrogenase: RDH5 (127028450); retinol dehydrogenase 10: RDH10 (127013279).
  11-cis-Retinol => 11-cis-Retinyl palmitate. Palmitoyl-CoA + 11-cis-Retinol <=> CoA + 11-cis-Retinyl palmitate (R08381, EC 2.3.1.76). Catalysed by diacylglycerol O-acyltransferase 1: DGAT1 (127028857).
  11-cis-Retinol => 11-cis-Retinyl palmitate. Palmitoylphosphatidylcholine + 11-cis-Retinol <=> 11-cis-Retinyl palmitate + 2-Acyl-sn-glycero-3-phosphocholine (R08389, EC 2.3.1.135). Catalysed by phosphatidylcholine-retinol O-acyltransferase: LRAT (127015894).
  11-cis-Retinal <=> 11-cis-Retinol. 11-cis-Retinol + NADP+ <=> 11-cis-Retinal + NADPH + H+ (R08380, EC 1.1.1.-). Catalysed by retinol dehydrogenase 10: RDH10.
  9-cis-Retinol <=> 9-cis-Retinal. 9-cis-Retinol + NAD+ <=> 9-cis-Retinal + NADH + H+ (R08382, EC 1.1.1.315). Catalysed by 11-cis-retinol dehydrogenase / 3alpha-hydroxysteroid dehydrogenase: RDH5.
  9-cis-Retinal => 9-cis-Retinoic acid. 9-cis-Retinal + Oxygen + H2O <=> 9-cis-Retinoic acid + Hydrogen peroxide (R08384, EC 1.2.3.1). Catalysed by aldehyde oxidase: 127018248, 127018296.
  9-cis-Retinal => 9-cis-Retinoic acid. 9-cis-Retinal + NAD+ + H2O <=> 9-cis-Retinoic acid + NADH + H+ (R08385, EC 1.2.1.36). Catalysed by retinal dehydrogenase: ALDH1A2, ALDH1A3, ALDH1A1, 127028621.
  9-cis-Retinol <=> 9-cis-Retinal. 9-cis-Retinol + NADP+ <=> 9-cis-Retinal + NADPH + H+ (R08383, EC 1.1.1.-). Catalysed by retinol dehydrogenase 12: 127016643.
  Retinol <=> Retinal. Retinol + NAD+ <=> Retinal + NADH + H+ (R02124, EC 1.1.1.1, 1.1.1.105). Catalysed by S-(hydroxymethyl)glutathione dehydrogenase / alcohol dehydrogenase: 127015412; retinol dehydrogenase / 3alpha-hydroxysteroid dehydrogenase: DHRS9 (127018186); retinol dehydrogenase 16: 127028462; alcohol dehydrogenase 1/7: 127015574, 127015594; all-trans-retinol dehydrogenase (NAD+): SDR16C5 (127013824), 127013826; dehydrogenase/reductase SDR family member 7C: DHRS7C (127024103).
  Retinol => Retinyl ester. Acyl-CoA + Retinol <=> CoA + Retinyl ester (R02366, EC 2.3.1.76). Catalysed by diacylglycerol O-acyltransferase 1: DGAT1.
  Retinyl ester => Retinol. Retinyl palmitate + H2O <=> Retinol + Hexadecanoic acid (R02368, EC 3.1.1.-). Catalysed by patatin-like phospholipase domain-containing protein 4: PNPLA4 (127029344).
  Retinol <=> Retinyl palmitate. Palmitoyl-CoA + Retinol <=> CoA + Retinyl palmitate (R02367, EC 2.3.1.76). Catalysed by diacylglycerol O-acyltransferase 1: DGAT1.
  Retinol => all-trans-13,14-Dihydroretinol. all-trans-13,14-Dihydroretinol + Acceptor <=> Retinol + Reduced acceptor (R07163, EC 1.3.99.23). Catalysed by all-trans-retinol 13,14-reductase: RETSAT (127025346).
  Retinol <=> Retinal. Retinol + NADP+ <=> Retinal + NADPH + H+ (R08379, EC 1.1.1.300, 1.1.1.-). Catalysed by short-chain dehydrogenase/reductase 3: DHRS3 (127024694); retinol dehydrogenase 8: 127019129, RDH8 (127028729); retinol dehydrogenase 10: RDH10; retinol dehydrogenase 12: 127016643.
  Retinol => Retinyl ester. Phosphatidylcholine + Retinol <=> 2-Acyl-sn-glycero-3-phosphocholine + Retinyl ester (R08387, EC 2.3.1.135). Catalysed by phosphatidylcholine-retinol O-acyltransferase: LRAT.
  Retinyl ester => 11-cis-Retinol. Retinyl ester + H2O <=> 11-cis-Retinol + Fatty acid (R08388, EC 3.1.1.64). Catalysed by retinoid isomerohydrolase / lutein isomerase: RPE65 (127019244).
  Retinol => all-trans-3,4-Didehydroretinol. Retinol + 2 Reduced adrenal ferredoxin + 2 H+ + Oxygen <=> all-trans-3,4-Didehydroretinol + 2 Oxidized adrenal ferredoxin + 2 H2O (R11952, EC 1.14.19.53). Catalysed by all-trans-retinol 3,4-desaturase: 127018631.
